Clusters of the STRING functional association network
Organism: Eremothecium gossypii ATCC 10895
Each line gives the genes, then the name.

NPL4, AGOS_AGL191W, AGOS_AFR662C, AGOS_AFR158W, AGOS_AER448W, AGOS_AER311W, CUE1, YOS9, AGOS_AER065C, AGOS_AEL184W, AGOS_AEL237W, AGOS_AEL244W, AGOS_ADR298W, AGOS_ADR182W, AGOS_ADR150C, AGOS_ADR096C, AGOS_ADL109W, AGOS_ADL090W, AGOS_ADL320C, HRD1, AGOS_ACL160C, AGOS_ABR233W, AGOS_ABR211C, AGOS_ABR200W, PNG1, AGOS_ABR059W, AGOS_ABL129W -> Ubiquitin-dependent ERAD pathway, and Hedgehog ligand biogenesis
NPL4, AGOS_AGL191W, AGOS_AFR662C, AGOS_AFR158W, AGOS_AER448W, AGOS_AER065C, AGOS_AEL184W, AGOS_AEL244W, AGOS_ADR298W, AGOS_ADR150C, AGOS_ADR096C, AGOS_ADL320C, AGOS_ABR233W, AGOS_ABR211C, PNG1, AGOS_ABL129W -> Mixed, incl. KEAP1-NFE2L2 pathway, and UBX domain
NPL4, AGOS_AFR662C, AGOS_AFR158W, AGOS_AER448W, AGOS_AER065C, AGOS_ADR298W, AGOS_ADR150C, AGOS_ADL320C, AGOS_ABR233W, AGOS_ABR211C -> KEAP1-NFE2L2 pathway, and UBX domain
NPL4, AGOS_AFR662C, AGOS_AER065C, AGOS_ADR298W, AGOS_ADL320C -> KEAP1-NFE2L2 pathway
AGOS_AER311W, CUE1, YOS9, AGOS_AEL237W, AGOS_ADR182W, AGOS_ADL090W, HRD1, AGOS_ACL160C, AGOS_ABR200W, AGOS_ABR059W -> ER ubiquitin ligase complex, and Sel1-like repeat
AGOS_AER311W, YOS9, AGOS_AEL237W, HRD1, AGOS_ACL160C -> Der1-like family, and Hedgehog ligand biogenesis
AGOS_AGR057C, AGOS_AFR537W, AGOS_AFL040W, AGOS_AFL112W, AGOS_ABR097C -> ISWI-type complex
AGOS_AGR265W, GET1, AGOS_AEL200C, GET3, AGOS_ACR005W, GET2 -> GET complex, and TRC complex
AGOS_AGR400W, PEX6, AGOS_AGR381C, AGOS_AGL190W, AGOS_AFR568C, PEX5, AGOS_AFR371W, AGOS_AFR314W, AGOS_AFR147C, SYM1, AGOS_AER390W, AGOS_AER208C, AGOS_AER091W, AGOS_AER057W, AGOS_AER011C, AGOS_AEL253W, PEX3, ANT1, PEX21, AGOS_ACR280C, AGOS_ACR230C, AGOS_ACR128C, AGOS_ACL188W, AGOS_ABR067C, AGOS_ABR036W, AGOS_ABL094W, AGOS_ABL176W, AGOS_AAR135W -> Microbody membrane, and Mpv17/PMP22
AGOS_AGR400W, PEX6, AGOS_AGR381C, AGOS_AGL190W, AGOS_AFR568C, PEX5, AGOS_AFR371W, AGOS_AFR314W, AGOS_AFR147C, AGOS_AER390W, AGOS_AER208C, AGOS_AER091W, AGOS_AER057W, PEX3, AGOS_ACR280C, AGOS_ACR230C, AGOS_ACR128C, AGOS_ABR067C, AGOS_ABR036W, AGOS_ABL094W, AGOS_ABL176W, AGOS_AAR135W -> Peroxisomal transport, and Alpha-oxidation of phytanate
AGOS_AGR400W, PEX6, AGOS_AGR381C, AGOS_AGL190W, PEX5, AGOS_AFR371W, AGOS_AFR314W, AGOS_AER390W, AGOS_AER057W, PEX3, AGOS_ACR230C, AGOS_ABR067C, AGOS_ABL094W -> Protein targeting to peroxisome
AGOS_AGR381C, AGOS_AGL190W, PEX5, AGOS_AER390W, AGOS_ACR230C, AGOS_ABR067C, AGOS_ABL094W -> Peroxisomal importomer complex
AGOS_AFR568C, AGOS_AFR147C, AGOS_AER091W, AGOS_ACR128C, AGOS_ABR036W, AGOS_AAR135W -> Mixed, incl. ABC transporter transmembrane region 2, and Mpv17/PMP22
BTN1, AGOS_ADL027W, AGOS_ACR130W, AGOS_ABR162W, AGOS_AAR085W -> TRAM/LAG1/CLN8 homology domain, and tRNA (cytosine) methyltransferase activity
MEC3, AGOS_AGR173C, AGOS_AGR162C, AGOS_AGR137W, AGOS_AGR116W, AGOS_AGR101C, AGOS_AGL101C, AGOS_AGL212W, TEL1, AGOS_AFR745W, LCD1, AGOS_AFR637W, AGOS_AFR603C, AGOS_AFR553C, AGOS_AFR458C, AGOS_AFR456C, AGOS_AFR443C, AGOS_AFR358W, AGOS_AFR238W, AGOS_AFR226C, RAD5, MUS81, AGOS_AFR133C, AGOS_AFR093W, AGOS_AFL008W, DDC1, AGOS_AFL159W, AGOS_AFL177W, AGOS_AFL199C, AGOS_AER421W, AGOS_AER387C, RAD52, RAD59, AGOS_AER008W, AGOS_AEL020W, AGOS_AEL039W, AGOS_AEL065C, AGOS_AEL133C, AGOS_AEL185C, AGOS_AEL218W, AGOS_AEL297W, RAD17, AGOS_ADR250C, MSH3, AGOS_ADR025W, MPH1, AGOS_ADL176W, AGOS_ADL351W, AGOS_ACR226W, LIG4, AGOS_ACR142W, AGOS_ACL052C, AGOS_ACL088C, AGOS_ABR137W, MEC1, AGOS_ABR073C, AGOS_ABL030W, AGOS_ABL117C, RAD18, AGOS_AAL093C -> Catalytic activity, acting on DNA, and DNA damage checkpoint signaling
MEC3, AGOS_AGR173C, AGOS_AGR137W, AGOS_AGR101C, AGOS_AGL101C, AGOS_AGL212W, TEL1, AGOS_AFR745W, LCD1, AGOS_AFR637W, AGOS_AFR553C, AGOS_AFR458C, AGOS_AFR456C, AGOS_AFR443C, RAD5, MUS81, AGOS_AFR093W, AGOS_AFL008W, DDC1, AGOS_AFL159W, AGOS_AER387C, RAD52, RAD59, AGOS_AER008W, AGOS_AEL020W, AGOS_AEL039W, AGOS_AEL133C, AGOS_AEL185C, AGOS_AEL218W, AGOS_AEL297W, RAD17, AGOS_ADR250C, AGOS_ADR025W, MPH1, AGOS_ADL176W, AGOS_ADL351W, AGOS_ACR226W, LIG4, AGOS_ACR142W, MEC1, AGOS_ABR073C, AGOS_ABL030W, AGOS_ABL117C, RAD18 -> Mixed, incl. Homologous recombination, and Damaged DNA binding
AGOS_AGR137W, AGOS_AGR101C, AGOS_AGL101C, AGOS_AGL212W, TEL1, AGOS_AFR637W, AGOS_AFR553C, AGOS_AFR458C, AGOS_AFR456C, AGOS_AFR443C, RAD5, MUS81, AGOS_AFR093W, AGOS_AFL008W, AGOS_AFL159W, AGOS_AER387C, RAD52, RAD59, AGOS_AER008W, AGOS_AEL020W, AGOS_AEL039W, AGOS_AEL133C, AGOS_AEL218W, AGOS_AEL297W, AGOS_ADR250C, AGOS_ADR025W, MPH1, AGOS_ADL176W, AGOS_ADL351W, AGOS_ACR226W, LIG4, AGOS_ABR073C, AGOS_ABL030W, AGOS_ABL117C, RAD18 -> Homologous recombination, and Double-strand break repair via nonhomologous end joining
AGOS_AGR137W, AGOS_AGR101C, AGOS_AGL101C, AGOS_AGL212W, AGOS_AFR458C, AGOS_AFR456C, RAD5, MUS81, AGOS_AFR093W, AGOS_AFL008W, AGOS_AFL159W, AGOS_AER387C, RAD52, RAD59, AGOS_AER008W, AGOS_AEL020W, AGOS_AEL133C, AGOS_AEL218W, AGOS_AEL297W, AGOS_ADR025W, MPH1, AGOS_ADL176W, AGOS_ADL351W, AGOS_ACR226W, AGOS_ABR073C, RAD18 -> Homologous recombination, and Endodeoxyribonuclease activity
AGOS_AGR137W, AGOS_AGR101C, AGOS_AGL101C, AGOS_AGL212W, AGOS_AFR458C, AGOS_AFR456C, RAD5, MUS81, AGOS_AFR093W, AGOS_AFL159W, AGOS_AER387C, RAD52, AGOS_AER008W, AGOS_AEL020W, AGOS_AEL218W, AGOS_AEL297W, AGOS_ADR025W, MPH1, AGOS_ADL351W, AGOS_ACR226W, RAD18 -> Mixed, incl. Double-strand break repair via synthesis-dependent strand annealing, and Resolution of D-Loop Structures
AGOS_AGR137W, AGOS_AGR101C, AGOS_AGL101C, AGOS_AFR458C, AGOS_AFR456C, MUS81, AGOS_AFL159W, AGOS_AER387C, AGOS_AER008W, AGOS_AEL020W, AGOS_AEL218W, AGOS_ADR025W, MPH1, AGOS_ADL351W -> Mixed, incl. Resolution of D-Loop Structures, and Single-stranded DNA endodeoxyribonuclease activity
AGOS_AGL101C, AGOS_AFR458C, MUS81, AGOS_AFL159W, AGOS_AER387C, AGOS_AEL218W -> RecQ family helicase-topoisomerase III complex, and Flap endonuclease activity
RAD5, AGOS_AFR093W, RAD52, AGOS_ACR226W, RAD18 -> Mitochondrial DNA repair, and Rad6-Rad18 complex
AGOS_AGL234W, AGOS_AFR471C, AGOS_AFL188C, AGOS_ADL344W, AGOS_AAL010W -> Regulation of single-species biofilm formation, and DNA-binding RFX-type winged-helix domain
TEL1, AGOS_AFR637W, AGOS_AFR553C, AGOS_AFR443C, LIG4, AGOS_ABL030W, AGOS_ABL117C -> Non-homologous end-joining
AGOS_AGR173C, LCD1, AGOS_AEL185C, AGOS_ACR142W, MEC1 -> ATR-ATRIP complex, and Positive regulation of cellular respiration
AGOS_AGR162C, AGOS_AGR116W, AGOS_AFR603C, AGOS_AFR358W, AGOS_AFR238W, AGOS_AFR226C, AGOS_AFR133C, AGOS_AFL177W, AGOS_AFL199C, AGOS_AER421W, AGOS_AEL065C, MSH3, AGOS_ACL052C, AGOS_ACL088C, AGOS_ABR137W, AGOS_AAL093C -> Mismatched DNA binding, and Nucleotide-excision repair complex
AGOS_AGR116W, AGOS_AFR603C, AGOS_AFR238W, AGOS_AFR226C, AGOS_AFL199C, AGOS_AER421W, MSH3, AGOS_ACL052C, AGOS_ABR137W, AGOS_AAL093C -> Mismatch repair complex, and Guanine/thymine mispair binding
AGOS_AGR116W, AGOS_AFR603C, AGOS_AFL199C, AGOS_AER421W, MSH3 -> Mismatch repair complex
AGOS_AGR162C, AGOS_AFR358W, AGOS_AFR133C, AGOS_AFL177W, AGOS_AEL065C -> Nucleotide-excision repair factor 2 complex, and Putative DNA-binding domain superfamily
PSF3, AGOS_AGR276W, AGOS_AGR112C, AGOS_AGR071C, DPB4, AGOS_AGR028C, AGOS_AGL205C, TOF1, POL2, AGOS_AFR656C, AGOS_AFR621C, AGOS_AFR546W, AGOS_AFR422W, AGOS_AFR389C, AGOS_AFR355C, AGOS_AFR353W, SLD5, AGOS_AFR287W, AGOS_AFR178W, AGOS_AFR095C, AGOS_AFR076W, AGOS_AFL019C, AGOS_AFL189W, AGOS_AER420C, AGOS_AER381C, AGOS_AER216C, AGOS_AER166C, AGOS_AER133C, AGOS_AEL075W, AGOS_AEL159W, AGOS_AEL196W, DPB2, AGOS_ADR369C, SLD7, DIA2, PSF2, AGOS_ADR111W, MCM7, AGOS_ADL026W, AGOS_ADL299C, AGOS_ADL303C, AGOS_ADL309W, AGOS_ACR102W, AGOS_ACL155W, AGOS_ABR178C, AGOS_ABR135C, CSM3, AGOS_ABR056C, AGOS_ABR019C, FEN1, PSF1, AGOS_AAR103C, AGOS_AAR018W, AGOS_AAL015W, AGOS_AAL099C, AGOS_AAL132C, AGOS_AAL169C -> DNA Replication, and Maintenance of DNA repeat elements
PSF3, AGOS_AGR276W, AGOS_AGR071C, AGOS_AGR028C, AGOS_AGL205C, TOF1, AGOS_AFR656C, AGOS_AFR621C, AGOS_AFR546W, AGOS_AFR355C, AGOS_AFR353W, SLD5, AGOS_AFR287W, AGOS_AFR178W, AGOS_AFR076W, AGOS_AER216C, AGOS_AER133C, DIA2, PSF2, MCM7, AGOS_ADL026W, AGOS_ABR178C, AGOS_ABR135C, CSM3, PSF1, AGOS_AAR103C, AGOS_AAL169C -> DNA replication preinitiation complex, and DNA replication checkpoint signaling
AGOS_AGR276W, AGOS_AGR028C, AGOS_AGL205C, AGOS_AFR656C, AGOS_AFR621C, AGOS_AFR355C, AGOS_AFR353W, AGOS_AFR287W, AGOS_AFR178W, AGOS_AFR076W, AGOS_AER216C, AGOS_AER133C, MCM7, AGOS_ADL026W, AGOS_ABR178C, AGOS_ABR135C, AGOS_AAL169C -> Pre-replicative complex, and Regulation of meiosis I
AGOS_AGR276W, AGOS_AFR621C, AGOS_AFR355C, AGOS_AFR178W, MCM7, AGOS_ADL026W -> MCM domain
AGOS_AFR237W, DBP2, CRR1, AGOS_AAR190W, AGOS_AAR174W -> Zinc finger, GATA-type, and Glycosyl hydrolases family 16
AGOS_AGR028C, AGOS_AFR656C, AGOS_AFR353W, AGOS_AER133C, AGOS_ABR178C, AGOS_ABR135C, AGOS_AAL169C -> Origin recognition complex
PSF3, AGOS_AGR071C, AGOS_AFR546W, SLD5, PSF2, PSF1 -> GINS complex, and 3-5 DNA/RNA helicase activity
AGOS_AGR112C, DPB4, POL2, AGOS_AFR422W, AGOS_AFR389C, AGOS_AFL189W, AGOS_AER420C, AGOS_AER381C, AGOS_AEL075W, AGOS_AEL159W, AGOS_AEL196W, DPB2, AGOS_ADR369C, AGOS_ADR111W, AGOS_ADL299C, AGOS_ADL303C, AGOS_ADL309W, AGOS_ACR102W, AGOS_ACL155W, AGOS_ABR056C, FEN1, AGOS_AAR018W, AGOS_AAL099C, AGOS_AAL132C -> Lagging Strand Synthesis, and Error-prone translesion synthesis
AGOS_AGR112C, DPB4, POL2, AGOS_AFR422W, AGOS_AFR389C, AGOS_AER381C, AGOS_AEL159W, AGOS_AEL196W, DPB2, AGOS_ADR111W, AGOS_ADL299C, AGOS_ADL303C, AGOS_ADL309W, AGOS_ACR102W, AGOS_ACL155W, AGOS_ABR056C, FEN1, AGOS_AAR018W -> Polymerase switching, and Epsilon DNA polymerase complex
AGOS_AGR112C, AGOS_AFR422W, AGOS_AFR389C, AGOS_AEL196W, AGOS_ADR111W, AGOS_ADL303C, AGOS_ADL309W, AGOS_ACR102W, AGOS_ACL155W, FEN1 -> DNA clamp loader activity, and Maintenance of DNA trinucleotide repeats
AGOS_AGR112C, AGOS_AFR422W, AGOS_AEL196W, AGOS_ADR111W, AGOS_ADL303C -> Rad17 RFC-like complex
